Organism: Hominimerdicola alba 8. Proteins placed by automatic annotation (unreviewed entries).

Sub-pathway: (S)-tetrahydrodipicolinate from L-aspartate
Step 1 of 4: aspartate kinase (EC 2.7.2.4). Genes: CUS_7760 (E9SG39)
  L-aspartate + ATP = 4-phospho-L-aspartate + ADP [RHEA:23776]
Step 3 of 4: 4-hydroxy-tetrahydrodipicolinate synthase (EC 4.3.3.7). Genes: dapA (CUS_6202, E9S7J0)
  L-aspartate 4-semialdehyde + pyruvate = (2S,4S)-4-hydroxy-2,3,4,5-tetrahydrodipicolinate + H2O + H(+) [RHEA:34171]
Step 4 of 4: 4-hydroxy-tetrahydrodipicolinate reductase (EC 1.17.1.8). Genes: dapB (CUS_6201, E9S7I9)
  (S)-2,3,4,5-tetrahydrodipicolinate + NAD(+) + H2O = (2S,4S)-4-hydroxy-2,3,4,5-tetrahydrodipicolinate + NADH + H(+) [RHEA:35323]
  (S)-2,3,4,5-tetrahydrodipicolinate + NADP(+) + H2O = (2S,4S)-4-hydroxy-2,3,4,5-tetrahydrodipicolinate + NADPH + H(+) [RHEA:35331]

Sub-pathway: DL-2,6-diaminopimelate from (S)-tetrahydrodipicolinate
Step 1 of 1: diaminopimelate dehydrogenase (EC 1.4.1.16). Genes: CUS_7979 (E9SAL7)
  meso-2,6-diaminopimelate + NADP(+) + H2O = (S)-2-amino-6-oxoheptanedioate + NH4(+) + NADPH + H(+) [RHEA:13561]

Sub-pathway: LL-2,6-diaminopimelate from (S)-tetrahydrodipicolinate (aminotransferase route)
Step 1 of 1: LL-diaminopimelate aminotransferase (EC 2.6.1.83). Genes: dapL (CUS_7687, E9SFW6)
  (2S,6S)-2,6-diaminopimelate + 2-oxoglutarate = (S)-2,3,4,5-tetrahydrodipicolinate + L-glutamate + H2O + H(+) [RHEA:23988]

Sub-pathway: DL-2,6-diaminopimelate from LL-2,6-diaminopimelate
Step 1 of 1: diaminopimelate epimerase (EC 5.1.1.7). Genes: dapF (CUS_7947, E9SAI5)
  (2S,6S)-2,6-diaminopimelate = meso-2,6-diaminopimelate [RHEA:15393]

Pathway: L-lysine biosynthesis via DAP pathway (amino-acid biosynthesis) in Hominimerdicola alba 8.
